Organism: Chlamydomonas reinhardtii
Source: MapMan bin assignment (PLAZA 5.0)

Genes assigned to this bin (1):
- CHLRE_03g207700v5 (uncharacterized protein)

MapMan bin: Secondary metabolism > terpenoids > isoprenyl diphosphate biosynthesis > farnesyl diphosphate synthase
Identifier: 9.1.3.2
Parent bin: Secondary metabolism > terpenoids > isoprenyl diphosphate biosynthesis
